Phosphatidylethanolamine biosynthesis in Methylobacterium planeticum

Class: Phospholipid metabolism. Proteins placed by automatic annotation (unreviewed entries).

Sub-pathway: phosphatidylethanolamine from CDP-diacylglycerol
Step 2 of 2: phosphatidylserine decarboxylase (EC 4.1.1.65). Genes: psd (F6X51_09365, A0A6N6MXJ6)
  a 1,2-diacyl-sn-glycero-3-phospho-L-serine + H(+) = a 1,2-diacyl-sn-glycero-3-phosphoethanolamine + CO2 [RHEA:20828]
